Pathway: Aminoacyl-tRNA biosynthesis - Jatrophihabitans telluris
KEGG pathway jtl00970
Organism: Jatrophihabitans telluris (Prokaryotes > Bacteria > Actinomycetota > Jatrophihabitans)
Projected from a reference pathway through KEGG orthologs, so not all of it need apply to this organism.
Only part of this genome's gene assignments is listed here.
Class: Genetic Information Processing > Translation

[Reactions]
* L-Tyrosine => L-Tyrosyl-tRNA(Tyr). ATP + L-Tyrosine + tRNA(Tyr) <=> AMP + Diphosphate + L-Tyrosyl-tRNA(Tyr) (R02918, EC 6.1.1.1). Catalysed by tyrosyl-tRNA synthetase: tyrS (M6D93_08930).
* L-Alanine => L-Alanyl-tRNA. ATP + L-Alanine + tRNA(Ala) <=> AMP + Diphosphate + L-Alanyl-tRNA (R03038, EC 6.1.1.7). Catalysed by alanyl-tRNA synthetase: alaS (M6D93_10760).
* L-Arginine => L-Arginyl-tRNA(Arg). ATP + L-Arginine + tRNA(Arg) <=> AMP + Diphosphate + L-Arginyl-tRNA(Arg) (R03646, EC 6.1.1.19). Catalysed by arginyl-tRNA synthetase: argS (M6D93_07550).
* L-Asparaginyl-tRNA(Asn) => L-Aspartyl-tRNA(Asn). L-Asparaginyl-tRNA(Asn) + L-Glutamate + Orthophosphate + ADP <=> L-Aspartyl-tRNA(Asn) + L-Glutamine + ATP + H2O (R04212, EC 6.3.5.6). Catalysed by aspartyl-tRNA(Asn)/glutamyl-tRNA(Gln) amidotransferase subunit A: gatA (M6D93_07985); aspartyl-tRNA(Asn)/glutamyl-tRNA(Gln) amidotransferase subunit B: gatB (M6D93_07990); aspartyl-tRNA(Asn)/glutamyl-tRNA(Gln) amidotransferase subunit C: gatC (M6D93_07980).
* L-Cysteine => L-Cysteinyl-tRNA(Cys). ATP + L-Cysteine + tRNA(Cys) <=> AMP + Diphosphate + L-Cysteinyl-tRNA(Cys) (R03650, EC 6.1.1.16). Catalysed by cysteinyl-tRNA synthetase: cysS (M6D93_02835).
* Glutaminyl-tRNA => L-Glutamyl-tRNA(Gln). Glutaminyl-tRNA + L-Glutamate + Orthophosphate + ADP <=> L-Glutamyl-tRNA(Gln) + L-Glutamine + ATP + H2O (R03905, EC 6.3.5.7). Catalysed by aspartyl-tRNA(Asn)/glutamyl-tRNA(Gln) amidotransferase subunit A: gatA; aspartyl-tRNA(Asn)/glutamyl-tRNA(Gln) amidotransferase subunit B: gatB; aspartyl-tRNA(Asn)/glutamyl-tRNA(Gln) amidotransferase subunit C: gatC.
* Glycine => Glycyl-tRNA(Gly). ATP + Glycine + tRNA(Gly) <=> AMP + Diphosphate + Glycyl-tRNA(Gly) (R03654, EC 6.1.1.14). Catalysed by glycyl-tRNA synthetase: M6D93_14385.
* L-Histidine => L-Histidyl-tRNA(His). ATP + L-Histidine + tRNA(His) <=> AMP + Diphosphate + L-Histidyl-tRNA(His) (R03655, EC 6.1.1.21). Catalysed by histidyl-tRNA synthetase: hisS (M6D93_10800).
* L-Isoleucine => L-Isoleucyl-tRNA(Ile). ATP + L-Isoleucine + tRNA(Ile) <=> AMP + Diphosphate + L-Isoleucyl-tRNA(Ile) (R03656, EC 6.1.1.5). Catalysed by isoleucyl-tRNA synthetase: ileS (M6D93_12815).
* L-Leucine => L-Leucyl-tRNA. ATP + L-Leucine + tRNA(Leu) <=> AMP + Diphosphate + L-Leucyl-tRNA (R03657, EC 6.1.1.4). Catalysed by leucyl-tRNA synthetase: leuS (M6D93_17795).
* L-Methionine => L-Methionyl-tRNA. ATP + L-Methionine + tRNA(Met) <=> AMP + Diphosphate + L-Methionyl-tRNA (R03659, EC 6.1.1.10). Catalysed by methionyl-tRNA synthetase: metG (M6D93_04825).
* L-Phenylalanine => L-Phenylalanyl-tRNA(Phe). ATP + L-Phenylalanine + tRNA(Phe) <=> AMP + Diphosphate + L-Phenylalanyl-tRNA(Phe) (R03660, EC 6.1.1.20). Catalysed by phenylalanyl-tRNA synthetase alpha chain: pheS (M6D93_08880).
* L-Proline => L-Prolyl-tRNA(Pro). ATP + L-Proline + tRNA(Pro) <=> AMP + Diphosphate + L-Prolyl-tRNA(Pro) (R03661, EC 6.1.1.15). Catalysed by prolyl-tRNA synthetase: M6D93_00635.
* L-Serine => L-Seryl-tRNA(Ser). ATP + L-Serine + tRNA(Ser) <=> AMP + Diphosphate + L-Seryl-tRNA(Ser) (R03662, EC 6.1.1.11). Catalysed by seryl-tRNA synthetase: serS (M6D93_16210).
* L-Threonine => L-Threonyl-tRNA(Thr). ATP + L-Threonine + tRNA(Thr) <=> AMP + Diphosphate + L-Threonyl-tRNA(Thr) (R03663, EC 6.1.1.3). Catalysed by threonyl-tRNA synthetase: thrS (M6D93_10930).
* L-Tryptophan => L-Tryptophanyl-tRNA(Trp). ATP + L-Tryptophan + tRNA(Trp) <=> AMP + Diphosphate + L-Tryptophanyl-tRNA(Trp) (R03664, EC 6.1.1.2). Catalysed by tryptophanyl-tRNA synthetase: trpS (M6D93_16160).
* L-Aspartate => L-Aspartyl-tRNA(Asp). tRNA(Asp) + L-Aspartate + ATP <=> L-Aspartyl-tRNA(Asp) + Diphosphate + AMP (R05577, EC 6.1.1.12). Catalysed by aspartyl-tRNA synthetase: aspS (M6D93_10795).
* L-Glutamate => L-Glutamyl-tRNA(Glu). tRNA(Glu) + L-Glutamate + ATP <=> L-Glutamyl-tRNA(Glu) + Diphosphate + AMP (R05578, EC 6.1.1.17). Catalysed by glutamyl-tRNA synthetase: gltX (M6D93_08075).
* L-Serine => L-Seryl-tRNA(Sec). ATP + L-Serine + tRNA(Sec) <=> AMP + Diphosphate + L-Seryl-tRNA(Sec) (R08218, EC 6.1.1.11). Catalysed by seryl-tRNA synthetase: serS.
* L-Seryl-tRNA(Sec) => L-Selenocysteinyl-tRNA(Sec). L-Seryl-tRNA(Sec) + Selenophosphoric acid <=> L-Selenocysteinyl-tRNA(Sec) + Orthophosphate (R08219, EC 2.9.1.1). Catalysed by L-seryl-tRNA(Ser) seleniumtransferase: selA (M6D93_11490).

[Other genes on the map]
* M6D93_17325: tRNA-Trp [K14235]
* M6D93_17365: tRNA-Tyr [K14236]
* M6D93_11485: tRNA-Sec [K14238]
